UDP-N-acetyl-alpha-D-glucosamine biosynthesis in Erythrobacter mangrovi

Class: Nucleotide-sugar biosynthesis. Proteins placed by automatic annotation (unreviewed entries).

Sub-pathway: UDP-N-acetyl-alpha-D-glucosamine from N-acetyl-alpha-D-glucosamine 1-phosphate
Step 1 of 1: UDP-N-acetylglucosamine diphosphorylase (EC 2.7.7.23); glucosamine-1-phosphate N-acetyltransferase (EC 2.3.1.157). Genes: glmU (HQR01_02445, A0A7D3XGI4)
  N-acetyl-alpha-D-glucosamine 1-phosphate + UTP + H(+) = UDP-N-acetyl-alpha-D-glucosamine + diphosphate [RHEA:13509]
  alpha-D-glucosamine 1-phosphate + acetyl-CoA = N-acetyl-alpha-D-glucosamine 1-phosphate + CoA + H(+) [RHEA:13725]
